# Cell wall organisation > sporopollenin > exine wall formation

Organism: Marchantia polymorpha
Source: MapMan bin assignment (PLAZA 5.0)

Cell wall organisation > sporopollenin > exine wall formation > exine patterning factor (DEX1) (1):
- Mapoly0103s0063

Cell wall organisation > sporopollenin > exine wall formation > exine patterning factor (NEF1) (1):
Mapoly0029s0137

Cell wall organisation > sporopollenin > exine wall formation > primexine deposition factor (NPU) (1):
- Mapoly0003s0079

Identifier: 21.8.3
Parent bin: Cell wall organisation > sporopollenin
Child terms with annotated genes: Cell wall organisation > sporopollenin > exine wall formation > exine patterning factor (DEX1) (1); Cell wall organisation > sporopollenin > exine wall formation > exine patterning factor (NEF1) (1); Cell wall organisation > sporopollenin > exine wall formation > primexine deposition factor (NPU) (1)
